MapMan bin: Solute transport > channels > AMT family > ammonium transporter (AMT2/3)
Species: Vaccinium macrocarpon
Database: MapMan bin assignment (PLAZA 5.0)
Identifier: 24.3.4.2
Parent bin: Solute transport > channels > AMT family

Genes assigned to this bin (4):
vmacro18684, vmacro08896, vmacro20306, vmacro20307
